Pantothenate and CoA biosynthesis - Pseudomonas cannabina pv. alisalensis
KEGG pathway pcab00770
Organism: Pseudomonas cannabina pv. alisalensis (Prokaryotes > Bacteria > other Gammaproteobacteria > Pseudomonas)
Genes are placed on KEGG's reference pathway by orthology. The organism may not use every step.
Class: Metabolism > Metabolism of cofactors and vitamins

Coenzyme A biosynthesis, pantothenate => CoA (module M00120, complete in this genome):
Step 1: Pantothenate => D-4'-Phosphopantothenate. ATP + Pantothenate <=> ADP + D-4'-Phosphopantothenate (R03018, EC 2.7.1.33). Catalysed by type III pantothenate kinase: JGS08_02255.
Step 2: D-4'-Phosphopantothenate => (R)-4'-Phosphopantothenoyl-L-cysteine. CTP + D-4'-Phosphopantothenate + L-Cysteine <=> CMP + Diphosphate + (R)-4'-Phosphopantothenoyl-L-cysteine (R04231, EC 6.3.2.5). Catalysed by phosphopantothenoylcysteine decarboxylase / phosphopantothenate---cysteine ligase: coaBC (JGS08_00130).
Step 3: (R)-4'-Phosphopantothenoyl-L-cysteine => Pantetheine 4'-phosphate. (R)-4'-Phosphopantothenoyl-L-cysteine <=> Pantetheine 4'-phosphate + CO2 (R03269, EC 4.1.1.36). Catalysed by phosphopantothenoylcysteine decarboxylase / phosphopantothenate---cysteine ligase: coaBC.
Step 4: Pantetheine 4'-phosphate <=> Dephospho-CoA. ATP + Pantetheine 4'-phosphate <=> Diphosphate + Dephospho-CoA (R03035, EC 2.7.7.3). Catalysed by pantetheine-phosphate adenylyltransferase: coaD (JGS08_01080).
Step 5: Dephospho-CoA => CoA. ATP + Dephospho-CoA <=> ADP + CoA (R00130, EC 2.7.1.24). Catalysed by dephospho-CoA kinase: JGS08_04210.

Pantothenate biosynthesis, valine/L-aspartate => pantothenate (module M00119, partly present):
Step 1: L-Valine <=> 3-Methyl-2-oxobutanoic acid. L-Valine + 2-Oxoglutarate <=> 3-Methyl-2-oxobutanoic acid + L-Glutamate (R01214, EC 2.6.1.42). Catalysed by branched-chain amino acid aminotransferase: JGS08_19110.
Step 2: 3-Methyl-2-oxobutanoic acid => 2-Dehydropantoate. 5,10-Methylenetetrahydrofolate + 3-Methyl-2-oxobutanoic acid + H2O <=> Tetrahydrofolate + 2-Dehydropantoate (R01226, EC 2.1.2.11). Catalysed by 3-methyl-2-oxobutanoate hydroxymethyltransferase: panB (JGS08_04400).
Step 3: 2-Dehydropantoate <=> (R)-Pantoate. (R)-Pantoate + NADP+ <=> 2-Dehydropantoate + NADPH + H+ (R02472, EC 1.1.1.169). Catalysed by 2-dehydropantoate 2-reductase: JGS08_16500, JGS08_21405.
Step 4: New starting compound: L-Aspartate => beta-Alanine. Reaction R00489. No gene is listed for this step.
Step 5: (R)-Pantoate + beta-Alanine => Pantothenate. ATP + (R)-Pantoate + beta-Alanine <=> AMP + Diphosphate + Pantothenate (R02473, EC 6.3.2.1). Catalysed by pantoate--beta-alanine ligase: JGS08_04395.

Further reactions:
3-Aminopropanal => beta-Alanine. 3-Aminopropanal + NAD+ + H2O <=> beta-Alanine + NADH + H+ (R00904, EC 1.2.1.3). Catalysed by aldehyde dehydrogenase (NAD+): JGS08_09875, JGS08_18355.
Pantetheine 4'-phosphate <=> Dephospho-CoA. Dephospho-CoA + H2O <=> Pantetheine 4'-phosphate + AMP (R03036, EC 3.6.1.9). Catalysed by nucleoside triphosphate diphosphatase: mazG (JGS08_06280).
Acyl-carrier protein => Pantetheine 4'-phosphate + Apo-[acyl-carrier protein]. Acyl-carrier protein + H2O <=> Pantetheine 4'-phosphate + Apo-[acyl-carrier protein] (R01623, EC 3.1.4.14). Catalysed by acyl carrier protein phosphodiesterase: JGS08_21235.
Pyruvate => (S)-2-Acetolactate. (S)-2-Acetolactate + CO2 <=> 2 Pyruvate (R00226, EC 2.2.1.6). Catalysed by acetolactate synthase I/II/III large subunit: JGS08_04490; acetolactate synthase I/III small subunit: ilvN (JGS08_04495).
(S)-2-Acetolactate => (R)-2,3-Dihydroxy-3-methylbutanoate. (R)-2,3-Dihydroxy-3-methylbutanoate + NADP+ <=> (S)-2-Acetolactate + NADPH + H+ (R04439, EC 1.1.1.86). Catalysed by ketol-acid reductoisomerase: ilvC (JGS08_04500).
(R)-2,3-Dihydroxy-3-methylbutanoate => 3-Methyl-2-oxobutanoic acid. (R)-2,3-Dihydroxy-3-methylbutanoate <=> 3-Methyl-2-oxobutanoic acid + H2O (R04441, EC 4.2.1.9). Catalysed by dihydroxy-acid dehydratase: ilvD (JGS08_24135).
3-Ureidopropionate => beta-Alanine. 3-Ureidopropionate + H2O <=> beta-Alanine + CO2 + Ammonia (R00905, EC 3.5.1.6). Catalysed by beta-ureidopropionase / N-carbamoyl-L-amino-acid hydrolase: JGS08_11740.
Pantetheine => Pantetheine 4'-phosphate. ATP + Pantetheine <=> ADP + Pantetheine 4'-phosphate (R02971, EC 2.7.1.33). Catalysed by type III pantothenate kinase: JGS08_02255.
N-((R)-Pantothenoyl)-L-cysteine => (R)-4'-Phosphopantothenoyl-L-cysteine. ATP + N-((R)-Pantothenoyl)-L-cysteine <=> ADP + (R)-4'-Phosphopantothenoyl-L-cysteine (R04391, EC 2.7.1.33). Catalysed by type III pantothenate kinase: JGS08_02255.

Modules complete in this genome:
Valine/isoleucine biosynthesis, pyruvate => valine / 2-oxobutanoate => isoleucine (M00019)
Coenzyme A biosynthesis, pantothenate => CoA (M00120)
